A KEGG organism pathway
Organism: Burkholderia lata (Prokaryotes > Bacteria > Betaproteobacteria > Burkholderia)
The steps and any description are KEGG's general ones. This genome's genes are matched to them by orthology.

Reaction sequence 1 (genes listed for only part of it):
(1) L-Aspartate 4-semialdehyde => 2-Amino-4,5-dihydroxy-6-oxo-7-(phosphooxy)heptanoate. 2-Amino-4,5-dihydroxy-6-oxo-7-(phosphooxy)heptanoate <=> Glycerone phosphate + L-Aspartate 4-semialdehyde (R10673, EC 4.1.2.56). Catalysed by 2-amino-4,5-dihydroxy-6-oxo-7-(phosphooxy)heptanoate synthase: Bcep18194_C6861.
(2) 2-Amino-4,5-dihydroxy-6-oxo-7-(phosphooxy)heptanoate => 3-Amino-4-hydroxybenzoate. 2-Amino-4,5-dihydroxy-6-oxo-7-(phosphooxy)heptanoate <=> 3-Amino-4-hydroxybenzoate + Orthophosphate + 2 H2O (R10469, EC 4.1.99.20). Catalysed by 3-amino-4-hydroxybenzoic acid synthase: Bcep18194_C6863.
(3) 3-Amino-4-hydroxybenzoate => Grixazone B. Reaction R10720. No gene is listed for this step.

Further reactions:
* N6-Hydroxy-L-lysine => N6-Acetyl-N6-hydroxy-L-lysine. Acetyl-CoA + N6-Hydroxy-L-lysine <=> CoA + N6-Acetyl-N6-hydroxy-L-lysine (R03168, EC 2.3.1.102). Catalysed by acetyl CoA:N6-hydroxylysine acetyl transferase: Bcep18194_A4788, Bcep18194_A4792.

This pathway is Biosynthesis of various other secondary metabolites - Burkholderia lata.
KEGG pathway bur00997
Class: Metabolism > Biosynthesis of other secondary metabolites
